Clusters of the STRING functional association network
Organism: Candida tropicalis MYA-3404
Each line gives the genes, then the name.

CTRG_00010, CTRG_00303, CTRG_00828, CTRG_01126, CTRG_01135, CTRG_01148, CTRG_01305, CTRG_01420, CTRG_01609, CTRG_01748, CTRG_02637, CTRG_02318, CTRG_02428, CTRG_02434, CTRG_03120, CTRG_03700, CTRG_04010, CTRG_04394, CTRG_04418, CTRG_04674, CTRG_04675, CTRG_04797, CTRG_04822, CTRG_05694, CTRG_06058, CTRG_06089 -> RSC-type complex, and SWI/SNF complex
CTRG_00010, CTRG_00303, CTRG_00828, CTRG_01126, CTRG_01135, CTRG_01148, CTRG_01420, CTRG_01609, CTRG_01748, CTRG_02637, CTRG_02318, CTRG_02428, CTRG_02434, CTRG_03700, CTRG_04010, CTRG_04674, CTRG_04675, CTRG_04797, CTRG_04822, CTRG_06058, CTRG_06089 -> RSC-type complex, and SWI/SNF complex
CTRG_00010, CTRG_01126, CTRG_01135, CTRG_01148, CTRG_01420, CTRG_01609, CTRG_01748, CTRG_02637, CTRG_02318, CTRG_02434, CTRG_03700, CTRG_04010, CTRG_04674, CTRG_04675, CTRG_04797, CTRG_04822 -> RSC-type complex, and SWI/SNF complex
CTRG_01126, CTRG_01135, CTRG_01148, CTRG_01748, CTRG_02434, CTRG_03700, CTRG_04010, CTRG_04674, CTRG_04675, CTRG_04822 -> RSC-type complex
CTRG_01135, CTRG_01148, CTRG_01748, CTRG_03700, CTRG_04010 -> RSC-type complex
CTRG_00010, CTRG_01420, CTRG_01609, CTRG_02637, CTRG_02318, CTRG_04797 -> SWI/SNF complex
CTRG_00281, CTRG_00494, CTRG_00528, CTRG_00585, CTRG_00594, CTRG_00693, CTRG_00812, CTRG_00826, CTRG_00871, CTRG_00921, CTRG_00943, CTRG_02041, CTRG_01076, CTRG_01168, CTRG_01240, CTRG_01387, CTRG_01446, CTRG_01473, CTRG_01612, CTRG_01634, CTRG_01727, CTRG_01737, CTRG_01811, CTRG_01860, CTRG_02692, CTRG_02406, CTRG_03280, CTRG_03281, CTRG_03283, CTRG_03311, CTRG_03566, CTRG_03714, CTRG_04230, CTRG_03812, CTRG_03853, CTRG_04325, CTRG_04454, CTRG_04456, CTRG_04517, CTRG_04592, CTRG_04707, CTRG_04752, CTRG_04763, CTRG_04853, CTRG_04903, CTRG_04958, CTRG_04973, CTRG_05038, CTRG_05069, CTRG_05399, CTRG_05610, CTRG_05772, CTRG_05991, CTRG_06067, CTRG_06108 -> RNA polymerase, and Transcription elongation factor complex
CTRG_00693, CTRG_01240, CTRG_01387, CTRG_01446, CTRG_01612, CTRG_01634, CTRG_01737, CTRG_01860, CTRG_02692, CTRG_02406, CTRG_03566, CTRG_04230, CTRG_03812, CTRG_03853, CTRG_04325, CTRG_04454, CTRG_04456, CTRG_04592, CTRG_04707, CTRG_04752, CTRG_04763, CTRG_04903, CTRG_04958, CTRG_04973, CTRG_05069, CTRG_05610, CTRG_05991, CTRG_06067 -> Transcription elongation factor complex, and RNA polymerase II, core complex
CTRG_00693, CTRG_01240, CTRG_01387, CTRG_01446, CTRG_01612, CTRG_01737, CTRG_01860, CTRG_02692, CTRG_03566, CTRG_04230, CTRG_03812, CTRG_03853, CTRG_04325, CTRG_04454, CTRG_04456, CTRG_04592, CTRG_04903, CTRG_04958, CTRG_04973, CTRG_05069, CTRG_05610, CTRG_06067 -> RNA Polymerase II Transcription Elongation, and FACT complex
CTRG_01240, CTRG_01387, CTRG_01446, CTRG_01612, CTRG_01737, CTRG_01860, CTRG_02692, CTRG_03566, CTRG_03812, CTRG_03853, CTRG_04325, CTRG_04454, CTRG_04456, CTRG_04903, CTRG_04958, CTRG_05069, CTRG_06067 -> RNA polymerase II, core complex, and Transcription elongation factor complex
CTRG_01446, CTRG_01612, CTRG_01737, CTRG_02692, CTRG_03566, CTRG_03853, CTRG_04454, CTRG_04456 -> RNA polymerase II, core complex
CTRG_01860, CTRG_04325, CTRG_04903, CTRG_04958, CTRG_05069 -> RNA polymerase II C-terminal domain binding
CTRG_00281, CTRG_00494, CTRG_00528, CTRG_00585, CTRG_00594, CTRG_00812, CTRG_00826, CTRG_00871, CTRG_00921, CTRG_00943, CTRG_02041, CTRG_01076, CTRG_01168, CTRG_01473, CTRG_01727, CTRG_03280, CTRG_03281, CTRG_03283, CTRG_03311, CTRG_03714, CTRG_04517, CTRG_04853, CTRG_05038, CTRG_05399, CTRG_05772, CTRG_06108 -> RNA polymerase, and Transcription factor TFIIIB complex
CTRG_00281, CTRG_00494, CTRG_00528, CTRG_00585, CTRG_00812, CTRG_00826, CTRG_00921, CTRG_02041, CTRG_04517, CTRG_04853, CTRG_05399, CTRG_05772, CTRG_06108 -> RNA polymerase III complex
CTRG_00494, CTRG_00528, CTRG_00812, CTRG_00826, CTRG_00921, CTRG_04517, CTRG_05399, CTRG_06108 -> RNA polymerase III complex
CTRG_00281, CTRG_00585, CTRG_02041, CTRG_04853, CTRG_05772 -> RNA polymerase III complex
CTRG_00871, CTRG_01168, CTRG_01473, CTRG_01727, CTRG_03714, CTRG_05038 -> RNA polymerase I complex
CTRG_00204, CTRG_00247, CTRG_00276, CTRG_00308, CTRG_00410, CTRG_00578, CTRG_00586, CTRG_00709, CTRG_00751, CTRG_00802, CTRG_00972, CTRG_02049, CTRG_01089, CTRG_01218, CTRG_01241, CTRG_01397, CTRG_01574, CTRG_01685, CTRG_02619, CTRG_02929, CTRG_03347, CTRG_03374, CTRG_03966, CTRG_04213, CTRG_04558, CTRG_04588, CTRG_04956, CTRG_04998, CTRG_05286, CTRG_05493, CTRG_05681, CTRG_05699, CTRG_05759 -> Basal transcription factors
CTRG_00204, CTRG_00247, CTRG_00276, CTRG_00308, CTRG_00578, CTRG_00586, CTRG_00802, CTRG_01089, CTRG_01241, CTRG_02929, CTRG_03347, CTRG_03374, CTRG_04213, CTRG_04558, CTRG_04588, CTRG_04956, CTRG_05286, CTRG_05493 -> Basal transcription factors
CTRG_00308, CTRG_00586, CTRG_00802, CTRG_01241, CTRG_02929, CTRG_03347, CTRG_03374, CTRG_04213, CTRG_04588, CTRG_04956, CTRG_05286, CTRG_05493 -> Transcription factor TFIIH holo complex
CTRG_00308, CTRG_00586, CTRG_00802, CTRG_01241, CTRG_02929, CTRG_04956 -> Transcription factor TFIIH core complex
CTRG_00204, CTRG_00247, CTRG_00276, CTRG_01089, CTRG_04558 -> Transcription factor TFIIA complex, and Transcription Factor IIF, Rap30/Rap74, interaction
CTRG_00410, CTRG_00709, CTRG_00972, CTRG_02049, CTRG_01397, CTRG_01685, CTRG_02619, CTRG_03966, CTRG_04998, CTRG_05681, CTRG_05699, CTRG_05759 -> Transcription factor TFIID complex
CTRG_00972, CTRG_01397, CTRG_01685, CTRG_02619, CTRG_03966, CTRG_05699, CTRG_05759 -> Transcription factor TFIID complex
CTRG_00116, MED20, MED5, CTRG_01239, CTRG_01578, MED8, MED4, MED18, CTRG_02212, CTRG_02245, CTRG_02423, CTRG_02453, CTRG_03176, MED10, CTRG_04266, CTRG_03760, CTRG_03813, CTRG_04430, MED17, MED11, MED16, CTRG_05551, CTRG_05552, CTRG_05743, CTRG_05881 -> Mediator complex, and Cytochrome P450, E-class, group I
MED20, MED5, CTRG_01239, CTRG_01578, MED4, MED18, CTRG_02212, CTRG_02245, CTRG_02423, CTRG_02453, MED10, CTRG_04430, MED17, MED11, MED16, CTRG_05551, CTRG_05552, CTRG_05743, CTRG_05881 -> Mediator complex
MED20, MED4, MED18, CTRG_02245, CTRG_02423, MED10, CTRG_04430, MED17, MED11, CTRG_05552, CTRG_05743, CTRG_05881 -> Activator
CTRG_02245, CTRG_02423, MED10, MED17, CTRG_05743 -> Core mediator complex
CTRG_00206, CTRG_03168, CTRG_04003, CTRG_04363, CTRG_05047 -> Mitochondrial transcription initiation, and High mobility group
CTRG_02932, CTRG_03774, CTRG_04844, CTRG_05046, CTRG_05322 -> GPN-loop GTPase, and RNA polymerase II CTD heptapeptide repeat phosphatase activity
CTRG_00099, CTRG_00154, CTRG_00365, CTRG_00619, CTRG_00664, CTRG_00727, CTRG_02089, CTRG_01383, CTRG_02589, CTRG_02815, CTRG_02826, CTRG_02827, CTRG_03032, CTRG_02188, CTRG_02269, CTRG_02270, CTRG_03125, CTRG_03191, CTRG_03457, CTRG_04073, CTRG_04249, CTRG_03765, CTRG_04444, CTRG_04545, CTRG_04611, CTRG_04699, CTRG_04799, CTRG_04912, CTRG_04939, CTRG_04951, CTRG_05123, CTRG_05216, CTRG_05217, CTRG_05335, CTRG_05416, SUS1, CTRG_05809, CTRG_05834, CTRG_05863, CTRG_05976, CTRG_06021, CTRG_06095, CTRG_06222 -> Mixed, incl. SAGA-type complex, and Transcription export complex 2
CTRG_00099, CTRG_00154, CTRG_00619, CTRG_00664, CTRG_00727, CTRG_02089, CTRG_02589, CTRG_02815, CTRG_02826, CTRG_02827, CTRG_03032, CTRG_02188, CTRG_02269, CTRG_02270, CTRG_03125, CTRG_03191, CTRG_04073, CTRG_04444, CTRG_04545, CTRG_04611, CTRG_04699, CTRG_04799, CTRG_04912, CTRG_04939, CTRG_04951, CTRG_05123, CTRG_05335, CTRG_05416, CTRG_05809, CTRG_05834, CTRG_05863, CTRG_05976, CTRG_06095, CTRG_06222 -> Mixed, incl. SAGA-type complex, and Extracellular membrane protein, CFEM domain
CTRG_00099, CTRG_00154, CTRG_00619, CTRG_00664, CTRG_02089, CTRG_02589, CTRG_02815, CTRG_02826, CTRG_02827, CTRG_03032, CTRG_02188, CTRG_02269, CTRG_02270, CTRG_03125, CTRG_03191, CTRG_04073, CTRG_04444, CTRG_04545, CTRG_04799, CTRG_04912, CTRG_04951, CTRG_05123, CTRG_05335, CTRG_05809, CTRG_05834, CTRG_05863, CTRG_05976, CTRG_06222 -> SAGA-type complex, and Extracellular membrane protein, CFEM domain
CTRG_00664, CTRG_02089, CTRG_02589, CTRG_02815, CTRG_02826, CTRG_02827, CTRG_03032, CTRG_02269, CTRG_03125, CTRG_03191, CTRG_04073, CTRG_04444, CTRG_04545, CTRG_04799, CTRG_04912, CTRG_04951, CTRG_05123, CTRG_05335, CTRG_05809, CTRG_05834, CTRG_05863, CTRG_05976 -> SAGA-type complex, and Extracellular membrane protein, CFEM domain
CTRG_00664, CTRG_02089, CTRG_02589, CTRG_02815, CTRG_02826, CTRG_02827, CTRG_03191, CTRG_04073, CTRG_04444, CTRG_04799, CTRG_04912, CTRG_05123, CTRG_05809, CTRG_05834, CTRG_05863, CTRG_05976 -> SAGA-type complex
CTRG_00664, CTRG_02089, CTRG_02815, CTRG_02826, CTRG_02827, CTRG_03191, CTRG_04073, CTRG_04799, CTRG_04912, CTRG_05809, CTRG_05863 -> SAGA complex
CTRG_03191, CTRG_04073, CTRG_04799, CTRG_05809, CTRG_05863 -> SLIK (SAGA-like) complex, and Zinc finger, ZZ-type superfamily
CTRG_00365, CTRG_01383, CTRG_03457, CTRG_04249, CTRG_03765, SUS1, CTRG_06021 -> Transcription export complex 2, and CSN8/PSMD8/EIF3K family
CTRG_01585, CTRG_04575, CTRG_04935, CTRG_05321, ASA1, CTRG_05782 -> Mixed, incl. ASTRA complex, and snRNP binding
CTRG_01951, CTRG_01592, CTRG_01767, CTRG_04172, CTRG_04756 -> Structural constituent of cell wall
